Coenzyme metabolism > molybdenum cofactor biosynthesis
Physcomitrium patens, MapMan bin assignment (PLAZA 5.0)

Identifier: 7.1
Parent bin: Coenzyme metabolism
Child terms with annotated genes: Coenzyme metabolism > molybdenum cofactor biosynthesis > precursor Z biosynthesis (3); Coenzyme metabolism > molybdenum cofactor biosynthesis > molybdopterin biosynthesis (4); Coenzyme metabolism > molybdenum cofactor biosynthesis > molybdenum ion insertion (1); Coenzyme metabolism > molybdenum cofactor biosynthesis > modification (1)

Coenzyme metabolism > molybdenum cofactor biosynthesis > precursor Z biosynthesis (3):
- LOC112273250 (cyclic pyranopterin monophosphate synthase)
- LOC112283887 (GTP 3',8-cyclase)
- LOC112282584 (GTP 3',8-cyclase)

Coenzyme metabolism > molybdenum cofactor biosynthesis > molybdopterin biosynthesis (4):
LOC112272869, LOC112276832, LOC112282891, LOC112290108

Coenzyme metabolism > molybdenum cofactor biosynthesis > molybdenum ion insertion (1):
LOC112291560

Coenzyme metabolism > molybdenum cofactor biosynthesis > modification (1):
- LOC112282503 (molybdenum cofactor sulfurase)
